One subsystem of EMBL GEMs Algoriphagus machipongonensis PR1, a genome-scale metabolic model of Algoriphagus machipongonensis PR1: 3 reactions and 1 gene.
The model file names no subsystems; reactions are grouped by the subsystem or pathway that their identifiers have in BiGG, VMH, KEGG or MetaCyc, so a group may be only a fragment of its pathway.

1. Galactose 1 phosphate uridylyltransferase, EC 2.7.7.64
   Alpha-D-Galactose 1-phosphate + H+ + UTP <-> Diphosphate + UDPgalactose  (cytosol)

2. Beta-glucuronidase (tryptophanyl)
   H2O + Tryptophanyl-beta-D-glucuronide -> D-Glucuronate + H+ + L-Tryptophan  (cytosol)
   Genes: WP_008198030.1

3. Glucuronosyltransferase (tryptophanyl)
   L-Tryptophan + UDP-D-glucuronate <-> UDP + Tryptophanyl-beta-D-glucuronide  (cytosol)

Subsystem: Galactose metabolism